EMBL GEMs Desulfococcus oleovorans Hxd3: Transport, Outer Membrane
Organism: Desulfococcus oleovorans Hxd3
11 reactions and 9 genes.
The model file names no subsystems; reactions are grouped by the subsystem or pathway that their identifiers have in BiGG, VMH, KEGG or MetaCyc, so a group may be only a fragment of its pathway.

1. 4-Hydroxybenzoate transport (extracellular)
   4-Hydroxybenzoate [extracellular space] ⇌ 4-Hydroxybenzoate [periplasm]
   Genes: WP_083766582.1

2. Arsenate transporter (extracellular to periplasm)
   Arsenate [extracellular space] ⇌ Arsenate [periplasm]
   Genes: WP_083766582.1

3. Guanine transport via diffusion (extracellular to periplasm)
   Guanine [extracellular space] ⇌ Guanine [periplasm]
   Genes: WP_083766582.1

4. Isobutyrate transport via diffusion (extracellular to periplasm)
   Isobutyrate [extracellular space] ⇌ Isobutyrate [periplasm]
   Genes: WP_083766582.1

5. KDO(2)-lipid IV A transport via vector (periplasm to extracellular)
   KDO(2)-lipid IV(A) [periplasm] → KDO(2)-lipid IV(A) [extracellular space]

6. Salmochelin S4 Fe III transport via ton system extracellular
   H+ [periplasm] + Salmochelin-S4-Fe-III [extracellular space] → H+ [cytosol] + Salmochelin-S4-Fe-III [periplasm]
   Genes: (WP_012175157.1 and WP_012175276.1 and WP_012175628.1 and WP_083766560.1) or (WP_012175276.1 and WP_012175628.1 and WP_012175629.1 and WP_083766560.1)

7. Toluene  outer membrane porin transport
   Toluene [extracellular space] ⇌ Toluene [periplasm]
   Genes: WP_083766582.1

8. Novobiocin transport via diffusion (extracellular to periplasm)
   Novobiocin [extracellular space] ⇌ Novobiocin [periplasm]
   Genes: none (spontaneous)

9. Novobiocin transport via TolC system
   H+ [periplasm] + Novobiocin [periplasm] → H+ [cytosol] + Novobiocin [extracellular space]
   Genes: WP_012176308.1 and WP_012176309.1 and WP_083766512.1

10. Rifampin transport via diffusion (extracellular to periplasm)
   Rifampin [extracellular space] ⇌ Rifampin [periplasm]
   Genes: none (spontaneous)

11. Rifampin transport via TolC system
   H+ [periplasm] + Rifampin [periplasm] → H+ [cytosol] + Rifampin [extracellular space]
   Genes: WP_012176308.1 and WP_012176309.1 and WP_083766512.1

Genes: WP_083766582.1, WP_012176308.1, WP_012176309.1, WP_083766512.1, WP_012175157.1, WP_012175276.1, WP_012175628.1, WP_083766560.1, WP_012175629.1